Organism: Halorubrum lipolyticum DSM 21995. Proteins placed by automatic annotation (unreviewed entries).

Sub-pathway: AMP from ADP
Step 1 of 1: adenylate kinase (EC 2.7.4.3). Genes: adk (C469_10706, M0NPJ3)
  AMP + ATP = 2 ADP [RHEA:12973]

Pathway: AMP biosynthesis via salvage pathway (purine metabolism) in Halorubrum lipolyticum DSM 21995.
